Various types of N-glycan biosynthesis - Felis catus (domestic cat)
KEGG pathway fca00513
Organism: Felis catus (domestic cat) (Eukaryotes > Animals > Mammals > Carnivora)
Genes are placed on KEGG's reference pathway by orthology. The organism may not use every step.
Class: Metabolism > Glycan biosynthesis and metabolism

Reactions:
* (Glc)3 (GlcNAc)2 (Man)9 (PP-Dol)1 + Protein asparagine => Dolichyl diphosphate + (Glc)3 (GlcNAc)2 (Man)9 (Asn)1. Protein asparagine + G00008 <=> Dolichyl diphosphate + G00009 (R05976, EC 2.4.99.18). Catalysed by dolichyl-diphosphooligosaccharide---protein glycosyltransferase: STT3A (101083108), STT3B (101092883); dolichyl-diphosphooligosaccharide---protein glycosyltransferase subunit 1 (ribophorin I): RPN1 (101087978); dolichyl-diphosphooligosaccharide---protein glycosyltransferase subunit 2 (ribophorin II): RPN2 (101101302); dolichyl-diphosphooligosaccharide---protein glycosyltransferase subunit DAD1/OST2: DAD1 (101088756); dolichyl-diphosphooligosaccharide---protein glycosyltransferase subunit 3/6: TUSC3 (101081724); dolichyl-diphosphooligosaccharide---protein glycosyltransferase subunit DDOST/WBP1: DDOST (101093032).
* (GlcNAc)2 (Man)9 (Asn)1 => (GlcNAc)2 (Man)8 (Asn)1. H2O + G00011 <=> D-Mannose + G10694 (R06722, EC 3.2.1.209). Catalysed by endoplasmic reticulum Man9GlcNAc2 1,2-alpha-mannosidase: 105261146, 111557571.
* (GlcNAc)2 (Man)8 (Asn)1 => (GlcNAc)2 (Man)5 (Asn)1. G10694 + 3 H2O <=> G00012 + 3 D-Mannose (R12479, EC 3.2.1.113). Catalysed by mannosyl-oligosaccharide alpha-1,2-mannosidase: MAN1A1 (101100723), MAN1C1 (101099737), MAN1A2 (101086830).
* (GlcNAc)2 (Man)5 (Asn)1 => (GlcNAc)3 (Man)5 (Asn)1. UDP-N-acetyl-D-glucosamine + G00012 <=> UDP + G00013 (R05983, EC 2.4.1.101). Catalysed by alpha-1,3-mannosyl-glycoprotein beta-1,2-N-acetylglucosaminyltransferase: MGAT1 (101082035).
* (GlcNAc)3 (Man)5 (Asn)1 => (GlcNAc)3 (Man)3 (Asn)1. G00013 + 2 H2O <=> G00014 + 2 alpha-D-Mannose (R05984, EC 3.2.1.114). Catalysed by alpha-mannosidase II: MAN2A1 (101086451), MAN2A2 (101101317).
* (GlcNAc)3 (Man)3 (Asn)1 => (GlcNAc)4 (Man)3 (Asn)1. UDP-N-acetyl-D-glucosamine + G00014 <=> UDP + G00015 (R05985, EC 2.4.1.143). Catalysed by alpha-1,6-mannosyl-glycoprotein beta-1,2-N-acetylglucosaminyltransferase: MGAT2 (101092119).
* (GlcNAc)4 (Man)3 (Asn)1 => Core fucose. GDP-L-fucose + G00015 <=> GDP + Core fucose (R05988, EC 2.4.1.68). Catalysed by glycoprotein 6-alpha-L-fucosyltransferase: FUT8 (101089525).
* Core fucose => (Gal)2 (GlcNAc)4 (LFuc)1 (Man)3 (Asn)1. 2 UDP-D-galactose + Core fucose <=> 2 UDP + G00017 (R05989, EC 2.4.1.38). Catalysed by beta-1,4-galactosyltransferase 1: B4GALT1 (101100927); beta-1,4-galactosyltransferase 2: B4GALT2 (101084809); beta-1,4-galactosyltransferase 3: B4GALT3 (101089738).
* (GlcNAc)3 (Man)3 (Asn)1 => (GlcNAc)3 (LFuc)1 (Man)3 (Asn)1. GDP-L-fucose + G00014 <=> GDP + G10770 (R09319, EC 2.4.1.68). Catalysed by glycoprotein 6-alpha-L-fucosyltransferase: FUT8.
* (Gal)1 (GlcNAc)3 (LFuc)1 (Man)3 (Asn)1 => (Gal)1 (GlcNAc)2 (LFuc)1 (Man)3 (Asn)1. G13057 + H2O <=> N-Acetyl-D-glucosamine + G13058 (R09323, EC 3.2.1.52). Catalysed by hexosaminidase: HEXD (101082793).
* UDP-N-acetyl-D-glucosamine + N-Acetyl-D-glucosaminyldiphosphodolichol <=> UDP + N,N'-Chitobiosyldiphosphodolichol (R05970, EC 2.4.1.141). Catalysed by beta-1,4-N-acetylglucosaminyltransferase: ALG13 (101095959); beta-1,4-N-acetylglucosaminyltransferase: ALG14 (101101491).
* GDP-D-mannose + N,N'-Chitobiosyldiphosphodolichol <=> GDP + G00003 (R05972, EC 2.4.1.142). Catalysed by beta-1,4-mannosyltransferase: ALG1 (101091331).
* GDP-D-mannose + G00003 <=> GDP + G00004 (R05973, EC 2.4.1.132). Catalysed by alpha-1,3/alpha-1,6-mannosyltransferase: ALG2 (101084066).
* UDP-N-acetyl-D-glucosamine + G00015 <=> UDP + G00020 (R05987, EC 2.4.1.145). Catalysed by alpha-1,3-mannosylglycoprotein beta-1,4-N-acetylglucosaminyltransferase A/B: MGAT4B (101095945), MGAT4D (102900578), MGAT4A (101088153).
* G00005 + GDP-D-mannose <=> G10526 + GDP (R06127, EC 2.4.1.131). Catalysed by alpha-1,2-mannosyltransferase: ALG11 (101091245).
* G10526 + GDP-D-mannose <=> G00006 + GDP (R06128, EC 2.4.1.131). Catalysed by alpha-1,2-mannosyltransferase: ALG11.
* GDP-D-mannose + G00004 <=> GDP + G00005 (R06238, EC 2.4.1.257). Catalysed by alpha-1,3/alpha-1,6-mannosyltransferase: ALG2.
* Dolichyl phosphate D-mannose + G00006 <=> Dolichyl phosphate + G10595 (R06258, EC 2.4.1.258). Catalysed by alpha-1,3-mannosyltransferase: ALG3 (101087681).
* Dolichyl phosphate D-mannose + G10596 <=> Dolichyl phosphate + G10597 (R06260, EC 2.4.1.260). Catalysed by alpha-1,6-mannosyltransferase: ALG12 (101099567).
* Dolichyl phosphate D-mannose + G10597 <=> Dolichyl phosphate + G00007 (R06261, EC 2.4.1.261). Catalysed by alpha-1,2-mannosyltransferase: ALG9 (101092139).

Interactions and regulation (reference wiring, genes placed by orthology):
* 105261146 [MAN1B]/111557571 [MAN1B] is linked to MAN1A1/MAN1C1/MAN1A2 (relation type not given).
* MAN1A1/MAN1C1/MAN1A2 is linked to MGAT1 (relation type not given).
* MGAT1 is linked to MAN2A1/MAN2A2 (relation type not given).
* MAN2A1/MAN2A2 is linked to MGAT2 (relation type not given).

Other genes on the map:
* HEXB (493928): beta-hexosaminidase subunit beta [K12373; EC 3.2.1.52]
* HEXA (101091627): beta-hexosaminidase subunit alpha precursor [K12373; EC 3.2.1.52]
* MGAT4C (109501701): alpha-1,3-mannosyl-glycoprotein 4-beta-N-acetylglucosaminyltransferase C [K13748; EC 2.4.1.201, 2.4.1.145]
* ST3GAL3 (101081911): CMP-N-acetylneuraminate-beta-1,4-galactoside alpha-2,3-sialyltransferase isoform X3 [K00781; EC 2.4.3.6]
* B4GALNT3 (101097324): beta-1,4-N-acetylgalactosaminyltransferase 3 isoform X1 [K09656; EC 2.4.1.244]
* B4GALNT4 (101086091): N-acetyl-beta-glucosaminyl-glycoprotein 4-beta-N-acetylgalactosaminyltransferase 1 isoform X1 [K09657; EC 2.4.1.244]
* CHST8 (101090569): carbohydrate sulfotransferase 8 [K09672; EC 2.8.2.-]
* CHST9 (101081259): carbohydrate sulfotransferase 9 isoform X2 [K09673; EC 2.8.2.-]

Compounds on the reference map, across all species:
(GlcNAc)2 (Man)9 (Asn)1; (GlcNAc)2 (Man)5 (Asn)1; (GlcNAc)3 (Man)5 (Asn)1; (GlcNAc)3 (Man)3 (Asn)1; (GlcNAc)4 (Man)3 (Asn)1; Core fucose; (Gal)2 (GlcNAc)4 (LFuc)1 (Man)3 (Asn)1; (GlcNAc)4 (Man)3 (Xyl)1 (Asn)1; (GlcNAc)2 (Man)9 (Asn)1; (GlcNAc)3 (LFuc)2 (Man)3; (GlcNAc)2 (LFuc)1 (Man)3 (Xyl)1 (Asn)1; (GlcNAc)2 (Man)8 (Asn)1; (Gal)2 (GlcNAc)4 (LFuc)1 (Man)3 (Neu5Ac)2 (Asn)1; (GlcNAc)3 (LFuc)1 (Man)3 (Asn)1; (GlcNAc)2 (Man)10 (Asn)1; (GlcNAc)2 (LFuc)2 (Man)3 (Asn)1; (GalNAc)2 (GlcNAc)4 (LFuc)1 (Man)3 (Asn)1; (GlcNAc)2 (Man)13 (Asn)1; (GalNAc)2 (GlcNAc)4 (LFuc)1 (Man)3 (S)2 (Asn)1; (Gal)2 (GlcNAc)4 (LFuc)3 (Man)3 (Xyl)1 (Asn)1; (GlcNAc)2 (Man)15 (Asn)1; (GlcNAc)2 (Man)15 (Asn)1; (GlcNAc)2 (Man)19 (Asn)1; (GlcNAc)2 (Man)23 (Asn)1; (GlcNAc)2 (Man)24 (P)1 (Asn)1; (GlcNAc)2 (Man)31 (P)1 (Asn)1; (Gal)2 (GlcNAc)4 (LFuc)1 (Man)3 (Xyl)1 (Asn)1; (GlcNAc)4 (LFuc)1 (Man)3 (Xyl)1 (Asn)1; (Gal)1 (GlcNAc)3 (LFuc)1 (Man)3 (Asn)1; (Gal)1 (GlcNAc)2 (LFuc)1 (Man)3 (Asn)1; (Gal)1 (GlcNAc)2 (LFuc)2 (Man)3 (Asn)1

Modules complete in this genome:
* N-glycosylation by oligosaccharyltransferase (M00072)

Related pathways:
* N-Glycan biosynthesis

References:
* Munro S. What can yeast tell us about N-linked glycosylation in the Golgi apparatus? FEBS Lett 498:223-7 (2001) doi:10.1016/S0014-5793(01)02488-7
* Dean N. Asparagine-linked glycosylation in the yeast Golgi. Biochim Biophys Acta 1426:309-22 (1999) PMID:9878803
* Herscovics A. Processing glycosidases of Saccharomyces cerevisiae. Biochim Biophys Acta 1426:275-85 (1999) PMID:9878780
* Wang XH et al. MNN6, a member of the KRE2/MNT1 family, is the gene for mannosylphosphate transfer in Saccharomyces cerevisiae. J Biol Chem 272:18117-24 (1997) PMID:9218445
* Rayner JC and Munro S. Identification of the MNN2 and MNN5 mannosyltransferases required for forming and extending the mannose branches of the outer chain mannans of Saccharomyces cerevisiae. J Biol Chem 273:26836-43 (1998) PMID:9756928
* Jungmann J et al. The Saccharomyces cerevisiae protein Mnn10p/Bed1p is a subunit of a Golgi mannosyltransferase complex. J Biol Chem 274:6579-85 (1999) doi:10.1074/jbc.274.10.6579
* Nakanishi-Shindo Y et al. Structure of the N-linked oligosaccharides that show the complete loss of alpha-1,6-polymannose outer chain from och1, och1 mnn1, and och1 mnn1 alg3 mutants of Saccharomyces cerevisiae. J Biol Chem 268:26338-45 (1993) PMID:8253757
* Gomord V et al. Plant-specific glycosylation patterns in the context of therapeutic protein production. Plant Biotechnol J 8:564-87 (2010) doi:10.1111/j.1467-7652.2009.00497.x
